# LOC103871173 targets

Organism: Brassica rapa
Source: PlantRegMap

Genes with the motif in their promoter (497):
LOC103827507, LOC103827651, LOC103827745, LOC103827898, LOC103827900, LOC103827985, LOC103827994, LOC103828105, LOC103828269, LOC103828565, LOC103828601, LOC103828768, LOC103828830, LOC103828974, LOC103828982, LOC103829041, LOC103829132, LOC103829140, LOC103829255, LOC103829259, LOC103829298, LOC103829336, LOC103829376, LOC103829402, LOC103829425,
LOC103829505, LOC103830161, LOC103830162, LOC103830260, LOC103830346, LOC103830395, LOC103830398, LOC103830561, LOC103830632, LOC103830633, LOC103831258, LOC103831638, LOC103831749, LOC103831838, LOC103831851, LOC103831914, LOC103831983, LOC103832027, LOC103832218, LOC103832389, LOC103832426, LOC103832447, LOC103832537, LOC103832640, LOC103832670,
LOC103832953, LOC103833026, LOC103833085, LOC103833292, LOC103833474, LOC103833498, LOC103833565, LOC103833674, LOC103833730, LOC103833794, LOC103833938, LOC103833973, LOC103834003, LOC103834119, LOC103834168, LOC103834418, LOC103834437, LOC103834444, LOC103834617, LOC103834638, LOC103834653, LOC103834699, LOC103834756, LOC103834822, LOC103834823,
LOC103834910, LOC103834972, LOC103834992, LOC103835110, LOC103835131, LOC103835278, LOC103835516, LOC103835598, LOC103835690, LOC103835711, LOC103835715, LOC103835860, LOC103835868, LOC103835882, LOC103836025, LOC103836202, LOC103836205, LOC103836244, LOC103836251, LOC103836377, LOC103836518, LOC103836577, LOC103836782, LOC103836784, LOC103836873,
LOC103837067, LOC103837202, LOC103837217, LOC103837226, LOC103837407, LOC103837466, LOC103837531, LOC103837580, LOC103837613, LOC103837671, LOC103837672, LOC103837679, LOC103837749, LOC103837839, LOC103837904, LOC103837998, LOC103838254, LOC103838585, LOC103838612, LOC103838872, LOC103838881, LOC103838971, LOC103839119, LOC103839131, LOC103839145,
LOC103839228, LOC103839687, LOC103839755, LOC103839823, LOC103839908, LOC103839925, LOC103840084, LOC103840089, LOC103840146, LOC103840261, LOC103840341, LOC103840410, LOC103840545, LOC103840691, LOC103840824, LOC103840900, LOC103840905, LOC103841233, LOC103841235, LOC103841292, LOC103841293, LOC103841294, LOC103841351, LOC103841609, LOC103841620,
LOC103841714, LOC103841944, LOC103842087, LOC103842151, LOC103842291, LOC103842342, LOC103842398, LOC103842426, LOC103842477, LOC103842508, LOC103842718, LOC103842837, LOC103842839, LOC103842846, LOC103842898, LOC103842942, LOC103843031, LOC103843039, LOC103843233, LOC103843247, LOC103843274, LOC103843275, LOC103843704, LOC103843708, LOC103843838,
LOC103843888, LOC103843989, LOC103844010, LOC103844080, LOC103844176, LOC103844188, LOC103844219, LOC103844240, LOC103844386, LOC103844437, LOC103844467, LOC103844489, LOC103844490, LOC103844715, LOC103844745, LOC103845067, LOC103845242, LOC103845544, LOC103845842, LOC103845852, LOC103845875, LOC103845940, LOC103846027, LOC103846116, LOC103846267,
LOC103846317, LOC103846320, LOC103846418, LOC103846484, LOC103846516, LOC103846517, LOC103846627, LOC103847001, LOC103847137, LOC103847142, LOC103847305, LOC103847419, LOC103847507, LOC103847517, LOC103847654, LOC103847788, LOC103848020, LOC103848030, LOC103848263, LOC103848383, LOC103848595, LOC103848705, LOC103848863, LOC103848879, LOC103848933,
LOC103848943, LOC103849003, LOC103849038, LOC103849098, LOC103849131, LOC103849133, LOC103849309, LOC103849332, LOC103849439, LOC103849493, LOC103849674, LOC103849713, LOC103849968, LOC103850144, LOC103850251, LOC103850262, LOC103850290, LOC103850335, LOC103850365, LOC103850463, LOC103850520, LOC103850539, LOC103850574, LOC103850579, LOC103850678,
LOC103850792, LOC103850865, LOC103850894, LOC103850970, LOC103851088, LOC103851190, LOC103851538, LOC103851663, LOC103851728, LOC103851931, LOC103852159, LOC103852599, LOC103852663, LOC103852700, LOC103852738, LOC103852827, LOC103852930, LOC103853046, LOC103853048, LOC103853065, LOC103853273, LOC103853278, LOC103853359, LOC103853530, LOC103853657,
LOC103853739, LOC103853873, LOC103853997, LOC103854052, LOC103854096, LOC103854227, LOC103854250, LOC103854369, LOC103854473, LOC103854698, LOC103854798, LOC103854806, LOC103854929, LOC103854931, LOC103855050, LOC103855106, LOC103855212, LOC103855294, LOC103855302, LOC103855466, LOC103855472, LOC103855483, LOC103855496, LOC103855610, LOC103855706,
LOC103855716, LOC103855766, LOC103855852, LOC103855915, LOC103856014, LOC103856015, LOC103856176, LOC103856234, LOC103856308, LOC103856641, LOC103856642, LOC103856690, LOC103856879, LOC103856953, LOC103857152, LOC103857173, LOC103857214, LOC103857247, LOC103857258, LOC103857402, LOC103857678, LOC103857686, LOC103857774, LOC103857799, LOC103857800,
LOC103857801, LOC103858025, LOC103858090, LOC103858129, LOC103858132, LOC103858634, LOC103858671, LOC103858854, LOC103858904, LOC103858965, LOC103859299, LOC103859334, LOC103859499, LOC103859762, LOC103859827, LOC103860004, LOC103860128, LOC103860394, LOC103860571, LOC103860683, LOC103860688, LOC103860694, LOC103860790, LOC103860836, LOC103860883,
LOC103860892, LOC103860948, LOC103860950, LOC103860983, LOC103861273, LOC103861393, LOC103861552, LOC103861578, LOC103861830, LOC103861907, LOC103861965, LOC103862015, LOC103862057, LOC103862093, LOC103862348, LOC103862440, LOC103862449, LOC103862470, LOC103862517, LOC103862702, LOC103862729, LOC103862816, LOC103862826, LOC103862868, LOC103863107,
LOC103863108, LOC103863328, LOC103863403, LOC103863432, LOC103863512, LOC103863682, LOC103863684, LOC103863744, LOC103863786, LOC103863851, LOC103863950, LOC103864083, LOC103864105, LOC103864134, LOC103864135, LOC103864138, LOC103864355, LOC103864488, LOC103864889, LOC103865552, LOC103865601, LOC103865664, LOC103865954, LOC103865966, LOC103866052,
LOC103866054, LOC103866185, LOC103866241, LOC103866403, LOC103866523, LOC103866613, LOC103866627, LOC103867032, LOC103867108, LOC103867203, LOC103867207, LOC103867286, LOC103867430, LOC103867481, LOC103867969, LOC103868162, LOC103868280, LOC103868282, LOC103868367, LOC103868407, LOC103868511, LOC103868615, LOC103868793, LOC103868875, LOC103868881,
LOC103868900, LOC103868931, LOC103869045, LOC103869049, LOC103869078, LOC103869111, LOC103869194, LOC103869323, LOC103869398, LOC103869520, LOC103869721, LOC103869741, LOC103869913, LOC103869937, LOC103869990, LOC103870080, LOC103870100, LOC103870151, LOC103870349, LOC103870408, LOC103870485, LOC103870546, LOC103870645, LOC103870721, LOC103870775,
LOC103871074, LOC103871134, LOC103871289, LOC103871832, LOC103871915, LOC103871959, LOC103872338, LOC103872458, LOC103872462, LOC103872575, LOC103872745, LOC103872813, LOC103872841, LOC103872870, LOC103872893, LOC103872974, LOC103872977, LOC103872980, LOC103873363, LOC103873428, LOC103873548, LOC103873877, LOC103874158, LOC103874212, LOC103874225,
LOC103874226, LOC103874295, LOC103874394, LOC103874413, LOC103874499, LOC103874826, LOC103874845, LOC103874895, LOC103875013, LOC103875054, LOC103875157, LOC103875213, LOC103875346, LOC103875421, TRNAE-UUC, TRNAF-GAA, TRNAG-GCC, TRNAG-UCC, TRNAI-AAU, TRNAP-UGG, TRNAV-AAC, TRNAW-CCA
